1-deoxy-D-xylulose 5-phosphate biosynthesis in Methylobacterium nodulans ORS 2060

Class: Metabolic intermediate biosynthesis. Proteins placed by automatic annotation (unreviewed entries).

Sub-pathway: 1-deoxy-D-xylulose 5-phosphate from D-glyceraldehyde 3-phosphate and pyruvate
Step 1 of 1: 1-deoxy-D-xylulose-5-phosphate synthase (EC 2.2.1.7). Genes: dxs (Mnod_6796, B8IG77), dxs (Mnod_7141, B8IK96)
  D-glyceraldehyde 3-phosphate + pyruvate + H(+) = 1-deoxy-D-xylulose 5-phosphate + CO2 [RHEA:12605]
